Inorganic anion exchange by SLC26 transporters

Organism: Canis familiaris
Source: Reactome R-CFA-427601

Inferred computationally, by protein orthology, from the curated human pathway; names of forms and residue numbers follow that pathway's proteins.

Parent pathway: SLC-mediated transport of inorganic anions

References, PMID: 18400693, 12759755

Steps (the source gives no order):

(1) SLC26A11 transports SO4(2-) from extracellular region to cytosol
Reaction: SO4(2-) [extracellular region] -> SO4(2-) [cytosol]
Catalysed by: SLC26A11 [plasma membrane], sulfate transmembrane transporter activity
Where:
  SO4(2-) = sulfate
References, PMID: 12626430

(2) SLC26A1,2 cotransport SO4(2-), anion from extracellular region to cytosol
Reaction: SLC26A1,2 cargo [cytosol] + SO4(2-) [extracellular region] -> SLC26A1,2 cargo [extracellular region] + SO4(2-) [cytosol]
Catalysed by: SLC26A1,2 [plasma membrane], sulfate transmembrane transporter activity
Where:
  SLC26A1,2 cargo = any of Cl-, HCO3-, oxalate, thiosulfate
  HCO3- = hydrogencarbonate
  SLC26A1,2 = any of SLC26A1, SLC26A2
References, PMID: 12713736, 7923357, 11241838, 12759755, 23506885, 8300633
Follows, from another pathway: Na+-driven Cl-/HCO3- exchanger transport (in Bicarbonate transporters)
Leads on, in another pathway, to: Na+-driven Cl-/HCO3- exchanger transport (in Bicarbonate transporters); Activation of inorganic sulfate forms APS (in Transport and metabolism of PAPS)

(3) SLC26A4 exports I- to follicular lumen
Reaction: I- [cytosol] + Cl- [extracellular region] -> I- [extracellular region] + Cl- [cytosol]
Catalysed by: SLC26A4 [plasma membrane], iodide transmembrane transporter activity
Where:
  I- = iodide
References, PMID: 16914891, 24051746, 34345941, 15155570
Follows, from another pathway: Na+/I- cotransport (influx) by the Na+/I- symporter (in SLC-mediated transport of inorganic anions)

(4) Group 3 - Selective Cl- transport
Reaction: Cl- [extracellular region] -> Cl- [cytosol]
Catalysed by: SLC26 chloride transporters [plasma membrane], chloride channel activity
Where:
  SLC26 chloride transporters = any of SLC26A7, SLC26A9
References, PMID: 15591059, 11829495, 11834742, 17673510

(5) SLC26A3,6 exchange Cl- for HCO3-
Reaction: HCO3- [cytosol] + Cl- [extracellular region] -> Cl- [cytosol] + HCO3- [extracellular region]
Catalysed by: SLC26A3,6 [plasma membrane], solute:inorganic anion antiporter activity
Where:
  SLC26A3,6 = any of SLC26A3, SLC26A6 (CELSR3)
References, PMID: 7683425, 8896562, 11247665, 11834742
Follows, from another pathway: Na+-driven Cl-/HCO3- exchanger transport (in Bicarbonate transporters)
Leads on, in another pathway, to: Na+-driven Cl-/HCO3- exchanger transport (in Bicarbonate transporters)

Genes (8): CELSR3, SLC26A1, SLC26A11, SLC26A2, SLC26A3, SLC26A4, SLC26A7, SLC26A9